EMBL GEMs Tessaracoccus flavescens SST 39T: Fatty Acid Metabolism
Organism: Tessaracoccus flavescens SST 39T
6 reactions and 1 gene.
The model file names no subsystems; reactions are grouped by the subsystem or pathway that their identifiers have in BiGG, VMH, KEGG or MetaCyc, so a group may be only a fragment of its pathway.

reaction | equation | compartment | EC | gene rule | PMID
FAO3: Fatty acid oxidation (octadecanoate) | ATP + 9 CoA + 8 FAD + 8 H2O + 8 NAD+ + Octadecanoate (n-C18:0) -> 9 Acetyl-CoA + AMP + 8 FADH2 + 8 H+ + 8 NADH + Diphosphate | cytosol | - | - | -
FAS100: Fatty acid synthase  n C100 | 3 H+ + Malonyl-CoA + 2 NADPH + Octanoate (n-C8:0) -> CO2 + CoA + Decanoate (n-C10:0) + H2O + 2 NADP+ | cytosol | 2.3.1.85 | - | -
FAS140: Fatty acid synthase  n C140 | Dodecanoate (n-C12:0) + 3 H+ + Malonyl-CoA + 2 NADPH -> CO2 + CoA + H2O + 2 NADP+ + Tetradecanoate (n-C14:0) | cytosol | 2.3.1.85 | WP_077346856.1 | -
PLCD | H2O + Phosphatidyl 1D myo inositol -> 1,2-Diacyl-sn-glycerol (dihexadecanoyl, n-C16:0) + H+ + 1D-myo-Inositol 1-phosphate | cytosol | - | - | -
PLIPA1E160 | H2O + Phosphatidylethanolamine (dihexadecanoyl, n-C16:0) -> 2-Acyl-sn-glycero-3-phosphoethanolamine (n-C16:0) + H+ + Hexadecanoate (n-C16:0) | cytosol | 3.1.1.32 | - | -
FAO2: Fatty acid oxidation (n-C16:0) | ATP + 8 CoA + 7 FAD + 7 H2O + Hexadecanoate (n-C16:0) + 7 NAD+ -> 8 Acetyl-CoA + AMP + 7 FADH2 + 7 H+ + 7 NADH + Diphosphate | cytosol | - | - | -